EMBL GEMs Acidocella aminolytica 101 DSM 11237: Nucleotide Salvage Pathway
Organism: Acidocella aminolytica 101 DSM 11237
60 reactions and 47 genes.
The model file names no subsystems; reactions are grouped by the subsystem or pathway that their identifiers have in BiGG, VMH, KEGG or MetaCyc, so a group may be only a fragment of its pathway.

1. Adenylate kinase, EC 2.7.4.3
   AMP + ATP <=> 2 ADP  (cytosol)
   Genes: WP_048878611.1

2. Adentylate kinase (GTP), EC 2.7.4.4
   AMP + GTP <=> ADP + GDP  (cytosol)
   Genes: WP_048878611.1

3. Adenylate cyclase, EC 4.6.1.1
   ATP => CAMP + Diphosphate  (cytosol)

4. 3',5'-cyclic-nucleotide phosphodiesterase, EC 3.1.4.53
   CAMP + H2O => AMP + H+  (cytosol)
   Genes: WP_048879165.1 or WP_048879861.1 or WP_048880111.1

5. Adenosine kinase, EC 2.7.1.74
   Adenosine + ATP => ADP + AMP + H+  (cytosol)
   Genes: WP_048878441.1 or WP_048878611.1

6. AMP nucleosidase, EC 3.2.2.4
   AMP + H2O => Adenine + Alpha-D-Ribose 5-phosphate  (cytosol)
   Genes: WP_048877522.1

7. Adenine deaminase, EC 3.5.4.2
   Adenine + H+ + H2O => Hypoxanthine + Ammonium  (cytosol)
   Genes: WP_048878361.1

8. Hypoxanthine dehydrogenase, EC 1.17.1.4
   H2O + Hypoxanthine + NAD+ => H+ + NADH + Xanthine  (cytosol)
   Genes: WP_048879433.1 or WP_048879439.1 or WP_082075568.1 or (WP_048877611.1 and WP_048877612.1)

9. Xanthine dehydrogenase, EC 1.17.1.4
   H2O + NAD+ + Xanthine => H+ + NADH + Urate  (cytosol)
   Genes: WP_048879433.1 or WP_048879439.1 or WP_082075568.1 or (WP_048877611.1 and WP_048877612.1)

10. Xanthine phosphoribosyltransferase, EC 2.4.2.8
   5-Phospho-alpha-D-ribose 1-diphosphate + Xanthine => Diphosphate + Xanthosine 5'-phosphate  (cytosol)
   Genes: WP_048877749.1

11. Hypoxanthine phosphoribosyltransferase (Hypoxanthine), EC 2.4.2.8
   Hypoxanthine + 5-Phospho-alpha-D-ribose 1-diphosphate => IMP + Diphosphate  (cytosol)
   Genes: WP_048877749.1

12. Purine-nucleoside phosphorylase (Inosine), EC 2.4.2.15
   Inosine + Phosphate <=> Hypoxanthine + Alpha-D-Ribose 1-phosphate  (cytosol)

13. Purine-nucleoside phosphorylase (Adenosine), EC 2.4.2.1
   Adenosine + Phosphate <=> Adenine + Alpha-D-Ribose 1-phosphate  (cytosol)
   Genes: WP_048877805.1

14. Adenine phosphoribosyltransferase, EC 2.4.2.8
   Adenine + 5-Phospho-alpha-D-ribose 1-diphosphate => AMP + Diphosphate  (cytosol)
   Genes: WP_048879660.1

15. Purine-nucleoside phosphorylase (Guanosine), EC 2.4.2.15
   Guanosine + Phosphate <=> Guanine + Alpha-D-Ribose 1-phosphate  (cytosol)

16. Guanine deaminase, EC 3.5.4.3
   Guanine + H+ + H2O => Ammonium + Xanthine  (cytosol)
   Genes: WP_048877608.1 or WP_048880297.1

17. Guanine phosphoribosyltransferase, EC 2.4.2.8
   Guanine + 5-Phospho-alpha-D-ribose 1-diphosphate => GMP + Diphosphate  (cytosol)
   Genes: WP_048877749.1 or WP_048879660.1

18. Guanylate kinase (GMP:ATP), EC 2.7.4.8
   ATP + GMP <=> ADP + GDP  (cytosol)
   Genes: WP_082075585.1

19. ATP amine hydrolysis (spontaneous), EC 3.5.4.18
   ATP + H+ + H2O => ITP + Ammonium  (cytosol)
   Genes: none (spontaneous)

20. Adentylate kinase (ITP)
   AMP + ITP <=> ADP + IDP  (cytosol)
   Genes: WP_048878611.1

21. Nucleoside triphosphate pyrophosphorylase (itp), EC 3.6.1.8
   H2O + ITP => H+ + IMP + Diphosphate  (cytosol)
   Genes: WP_048879364.1

22. Cytosine deaminase, EC 3.5.4.1
   Cytosine + H+ + H2O => Ammonium + Uracil  (cytosol)
   Genes: WP_048877566.1 or WP_082075727.1

23. Uracil phosphoribosyltransferase, EC 2.4.2.9
   5-Phospho-alpha-D-ribose 1-diphosphate + Uracil => Diphosphate + UMP  (cytosol)
   Genes: WP_048878393.1

24. UMP kinase, EC 2.7.4.4
   ATP + UMP <=> ADP + UDP  (cytosol)
   Genes: WP_048877427.1 or WP_048879578.1

25. Cytidylate kinase (CMP), EC 2.7.4.25
   ATP + CMP <=> ADP + CDP  (cytosol)
   Genes: WP_048879578.1

26. Nucleoside-diphosphate kinase (ATP:CDP), EC 2.7.4.6
   ATP + CDP <=> ADP + CTP  (cytosol)
   Genes: WP_048878611.1 or WP_048879686.1

27. Nucleoside triphosphate pyrophosphorylase (ctp), EC 3.6.1.8
   CTP + H2O => CMP + H+ + Diphosphate  (cytosol)
   Genes: WP_048877159.1 or WP_082075703.1

28. Ribonucleoside-diphosphate reductase (CDP), EC 1.17.4.1
   CDP + Reduced thioredoxin => DCDP + H2O + Oxidized thioredoxin  (cytosol)
   Genes: WP_048880144.1 or WP_082075576.1 or (WP_048880328.1 and WP_048880340.1)

29. Cytidylate kinase (dCMP), EC 2.7.4.25
   ATP + DCMP <=> ADP + DCDP  (cytosol)
   Genes: WP_048879578.1

30. Nucleoside-diphosphate kinase (ATP:dCDP), EC 2.7.4.6
   ATP + DCDP <=> ADP + DCTP  (cytosol)
   Genes: WP_048878611.1 or WP_048879686.1

31. DCTP deaminase, EC 3.5.4.13
   DCTP + H+ + H2O => DUTP + Ammonium  (cytosol)
   Genes: WP_048878181.1

32. DUTP diphosphatase, EC 3.6.1.23
   DUTP + H2O => DUMP + H+ + Diphosphate  (cytosol)
   Genes: WP_048879095.1

33. Thymidylate synthase, EC 2.1.1.45
   DUMP + 5,10-Methylenetetrahydrofolate => 7,8-Dihydrofolate + DTMP  (cytosol)
   Genes: WP_048878682.1

34. DTMP kinase, EC 2.7.4.9
   ATP + DTMP <=> ADP + DTDP  (cytosol)
   Genes: WP_048877877.1

35. Nucleoside-diphosphate kinase (ATP:dTDP), EC 2.7.4.6
   ATP + DTDP <=> ADP + DTTP  (cytosol)
   Genes: WP_048878611.1 or WP_048879686.1

36. Nucleoside triphosphate pyrophosphorylase (dttp), EC 3.6.1.19
   DTTP + H2O => DTMP + H+ + Diphosphate  (cytosol)
   Genes: WP_048877159.1

37. Nucleoside-diphosphate kinase (ATP:dUDP), EC 2.7.4.6
   ATP + DUDP <=> ADP + DUTP  (cytosol)
   Genes: WP_048878611.1 or WP_048879686.1

38. Nucleoside triphosphate pyrophosphorylase (dctp), EC 3.6.1.65
   DCTP + H2O => DCMP + H+ + Diphosphate  (cytosol)
   Genes: WP_048877159.1 or WP_082075703.1

39. Diguanylate cyclase
   2 GTP => 2 Diphosphate + Cyclic diguanosine monophosphate  (cytosol)
   Genes: WP_048877462.1 or WP_048877558.1 or WP_048877677.1 or WP_048879445.1 or WP_048879591.1 or WP_048879640.1 or WP_048880305.1 or WP_052948352.1 or WP_052948461.1

40. Guanosine kinase, EC 2.7.1.73
   ATP + Guanosine => ADP + GMP + H+  (cytosol)

41. GTP diphosphohydrolase, EC 3.6.1.5
   GTP + 2 H2O => GMP + 2 H+ + 2 Phosphate  (cytosol)
   Genes: WP_052948436.1

42. GTP amine hydrolysis (spontaneous)
   GTP + H+ + H2O => Ammonium + XTP  (cytosol)
   Genes: none (spontaneous)

43. Nucleoside triphosphate pyrophosphorylase (xtp), EC 3.6.1.66
   H2O + XTP => H+ + Diphosphate + Xanthosine 5'-phosphate  (cytosol)
   Genes: WP_048879364.1

44. Linear diguanylate phosphodiesterase
   H2O + 5-Phosphoguanylyl(3->5)guanosine => 2 GMP + H+  (cytosol)

45. Nucleoside-diphosphate kinase (ATP:GDP), EC 2.7.4.6
   ATP + GDP <=> ADP + GTP  (cytosol)
   Genes: WP_048878611.1 or WP_048879686.1

46. Nucleoside-diphosphate kinase (ATP:UDP), EC 2.7.4.6
   ATP + UDP <=> ADP + UTP  (cytosol)
   Genes: WP_048878611.1 or WP_048879686.1

47. Nucleoside triphosphate pyrophosphorylase (utp), EC 3.6.1.8
   H2O + UTP => H+ + Diphosphate + UMP  (cytosol)
   Genes: WP_048877159.1

48. Nicotinate-nucleotide adenylyltransferase, EC 2.7.7.18
   ATP + H+ + Nicotinate D-ribonucleotide <=> Deamino-NAD+ + Diphosphate  (cytosol)
   Genes: WP_073211600.1

49. Nucleoside triphosphate pyrophosphorylase (gtp), EC 3.6.1.8
   GTP + H2O => GMP + H+ + Diphosphate  (cytosol)
   Genes: WP_048877159.1 or WP_082075703.1

50. Nucleoside triphosphate pyrophosphorylase (atp), EC 3.6.1.8
   ATP + H2O => AMP + H+ + Diphosphate  (cytosol)
   Genes: WP_048877159.1

51. Ribonucleoside-diphosphate reductase (ADP), EC 1.17.4.1
   ADP + Reduced thioredoxin => DADP + H2O + Oxidized thioredoxin  (cytosol)
   Genes: WP_048880144.1 or WP_082075576.1 or (WP_048880328.1 and WP_048880340.1)

52. Deoxyadenylate kinase, EC 2.7.4.3
   ATP + DAMP <=> ADP + DADP  (cytosol)
   Genes: WP_048878611.1

53. Nucleoside-diphosphate kinase (ATP:dADP), EC 2.7.4.6
   ATP + DADP <=> ADP + DATP  (cytosol)
   Genes: WP_048878611.1 or WP_048879686.1

54. Nucleoside triphosphate pyrophosphorylase (datp), EC 3.6.1.19
   DATP + H2O => DAMP + H+ + Diphosphate  (cytosol)
   Genes: WP_048877159.1

55. Ribonucleoside-diphosphate reductase (GDP), EC 1.17.4.1
   GDP + Reduced thioredoxin => DGDP + H2O + Oxidized thioredoxin  (cytosol)
   Genes: WP_048880144.1 or WP_082075576.1 or (WP_048880328.1 and WP_048880340.1)

56. Deoxyguanylate kinase (dGMP:ATP), EC 2.7.4.8
   ATP + DGMP <=> ADP + DGDP  (cytosol)
   Genes: WP_082075585.1

57. Nucleoside-diphosphate kinase (ATP:dGDP), EC 2.7.4.6
   ATP + DGDP <=> ADP + DGTP  (cytosol)
   Genes: WP_048878611.1 or WP_048879686.1

58. Nucleoside triphosphate pyrophosphorylase (dgtp), EC 3.6.1.19
   DGTP + H2O => DGMP + H+ + Diphosphate  (cytosol)
   Genes: WP_048877159.1 or WP_082075703.1

59. Nucleoside triphosphate tripolyhydrolase, EC 3.1.5.1
   DGTP + H2O => Deoxyguanosine + Inorganic triphosphate  (cytosol)
   Genes: WP_048877400.1

60. Ribonucleoside-diphosphate reductase (UDP), EC 1.17.4.1
   Reduced thioredoxin + UDP => DUDP + H2O + Oxidized thioredoxin  (cytosol)
   Genes: WP_048880144.1 or WP_082075576.1 or (WP_048880328.1 and WP_048880340.1)